pyrimidine deoxyribonucleotides de novo biosynthesis IV in Chlorella ohadii
Subsystem of Chlorella Ohadii GEM (fayazsoleymani/c_ohadii_GEM), a genome-scale metabolic model of Chlorella ohadii. It holds 4 reactions and 11 genes.
The model file names no subsystems; reactions are grouped by the subsystem or pathway that their identifiers have in BiGG, VMH, KEGG or MetaCyc, so a group may be only a fragment of its pathway.

1. dTDP kinase, EC 2.7.4.6
   dTDP + ATP => dTTP + ADP  (cytoplasm)
   Genes: (KAI7844367.1 and KAI7845218.1 and KAI7845554.1) or KAI7839914.1 or KAI7840054.1

2. thymidylate synthase;5,10-methylenetetrahydrofolate:dUMP C-methyltransferase;dTMP synthase, EC 2.1.1.45
   dUMP + METHYLENE-THF-GLU-N => DIHYDROFOLATE-GLU-N + dTMP  (cytoplasm)
   Genes: KAI7835631.1 or KAI7835628.1

3. CDP reductase, EC 1.17.4.1
   CDP + Red-Thioredoxin => dCDP + Ox-Thioredoxin + H2O  (cytoplasm)
   Genes: KAI7846232.1 or KAI7836306.1 or KAI7846233.1 or KAI7841796.1

4. dCDP kinase, EC 2.7.4.6
   dCDP [cytoplasm] + ATP [cytoplasm] => pmet_DCDPKIN-RXN [0]
   Genes: (KAI7844367.1 and KAI7845218.1 and KAI7845554.1) or KAI7839914.1 or KAI7840054.1